DUMP biosynthesis in Endozoicomonas montiporae

Class: Pyrimidine metabolism. Proteins placed by automatic annotation (unreviewed entries).

Sub-pathway: dUMP from dCTP (dUTP route)
Step 2 of 2: dUTP diphosphatase (EC 3.6.1.23). Genes: dut (GZ77_22920, A0A081N0I3)
  dUTP + H2O = dUMP + diphosphate + H(+) [RHEA:10248]
